MapMan bin: Multi-process regulation > circadian clock system > evening oscillator protein (TOC1)
Species: Solanum tuberosum
Database: MapMan bin assignment (PLAZA 5.0)
Identifier: 27.1.3
Parent bin: Multi-process regulation > circadian clock system

Genes assigned to this bin (2):
- LOC102582324 (two-component response regulator-like APRR1)
- PGSC0003DMG400019518
